Pathway: Folate biosynthesis - Brachyspira hampsonii
KEGG pathway bhp00790
Organism: Brachyspira hampsonii (Prokaryotes > Bacteria > Spirochaetota > Brachyspira)
The steps and any description are KEGG's general ones. This genome's genes are matched to them by orthology.
Class: Metabolism > Metabolism of cofactors and vitamins

[Molybdenum cofactor biosynthesis, GTP => molybdenum cofactor (module M00880, partly present)]
Step 1: GTP => (8S)-3',8-Cyclo-7,8-dihydroguanosine 5'-triphosphate. GTP + S-Adenosyl-L-methionine + Reduced acceptor <=> (8S)-3',8-Cyclo-7,8-dihydroguanosine 5'-triphosphate + 5'-Deoxyadenosine + L-Methionine + Acceptor (R09394, EC 4.1.99.22). Catalysed by GTP 3',8-cyclase: BHAMNSH16_00465.
Step 2: (8S)-3',8-Cyclo-7,8-dihydroguanosine 5'-triphosphate => Precursor Z. (8S)-3',8-Cyclo-7,8-dihydroguanosine 5'-triphosphate + H2O <=> Precursor Z + Diphosphate (R11372, EC 4.6.1.17). Catalysed by cyclic pyranopterin monophosphate synthase: BHAMNSH16_00470.
Step 3: Precursor Z => Molybdopterin. Reaction R09395. No gene is listed for this step.
Step 4: Molybdopterin => Adenylated molybdopterin. ATP + Molybdopterin <=> Diphosphate + Adenylated molybdopterin (R09726, EC 2.7.7.75). Catalysed by molybdopterin adenylyltransferase: BHAMNSH16_00445.
Step 5: Adenylated molybdopterin => Molybdoenzyme molybdenum cofactor. Adenylated molybdopterin + Molybdate <=> Molybdoenzyme molybdenum cofactor + AMP + H2O (R09735, EC 2.10.1.1). Catalysed by molybdopterin molybdotransferase: BHAMNSH16_00460.

[Further reactions]
* Dihydropteroate => Dihydrofolate. ATP + Dihydropteroate + L-Glutamate <=> ADP + Orthophosphate + Dihydrofolate (R02237, EC 6.3.2.12, 6.3.2.17). Catalysed by dihydrofolate synthase / folylpolyglutamate synthase: BHAMNSH16_01870.
* Dihydrofolate <=> Tetrahydrofolate. Tetrahydrofolate + NAD+ <=> Dihydrofolate + NADH + H+ (R00936, EC 1.5.1.3). Catalysed by dihydrofolate reductase: BHAMNSH16_01775.
* Dihydrofolate <=> Tetrahydrofolate. Tetrahydrofolate + NADP+ <=> Dihydrofolate + NADPH + H+ (R00939, EC 1.5.1.3). Catalysed by dihydrofolate reductase: BHAMNSH16_01775.
* GTP => 2,5-Diamino-6-(5-phospho-D-ribosylamino)pyrimidin-4(3H)-one. GTP + 4 H2O <=> Formate + 2,5-Diamino-6-(5-phospho-D-ribosylamino)pyrimidin-4(3H)-one + 2 Orthophosphate (R00425, EC 3.5.4.25). Catalysed by 3,4-dihydroxy 2-butanone 4-phosphate synthase / GTP cyclohydrolase II: BHAMNSH16_08640.
* Dihydrofolate <=> Folate. Dihydrofolate + NAD+ <=> Folate + NADH + H+ (R02235, EC 1.5.1.3). Catalysed by dihydrofolate reductase: BHAMNSH16_01775.
* Folate => Tetrahydrofolate. Tetrahydrofolate + 2 NAD+ <=> Folate + 2 NADH + 2 H+ (R00937, EC 1.5.1.3). Catalysed by dihydrofolate reductase: BHAMNSH16_01775.
* Tetrahydrofolate <=> THF-L-glutamate. ATP + Tetrahydrofolate + L-Glutamate <=> ADP + Orthophosphate + THF-L-glutamate (R00942, EC 6.3.2.17). Catalysed by dihydrofolate synthase / folylpolyglutamate synthase: BHAMNSH16_01870.
* Folate => Tetrahydrofolate. Tetrahydrofolate + 2 NADP+ <=> Folate + 2 NADPH + 2 H+ (R00940, EC 1.5.1.3). Catalysed by dihydrofolate reductase: BHAMNSH16_01775.
* Dihydrofolate <=> Folate. Dihydrofolate + NADP+ <=> Folate + NADPH + H+ (R02236, EC 1.5.1.3). Catalysed by dihydrofolate reductase: BHAMNSH16_01775.
* 7,8-Dihydrobiopterin => Tetrahydrobiopterin. Tetrahydrobiopterin + NADP+ <=> 7,8-Dihydrobiopterin + NADPH + H+ (R11765, EC 1.5.1.3). Catalysed by dihydrofolate reductase: BHAMNSH16_01775.
* THF-polyglutamate <=> THF-polyglutamate. ATP + THF-polyglutamate(n) + L-Glutamate <=> ADP + Orthophosphate + THF-polyglutamate(n+1) (R04241, EC 6.3.2.17). Catalysed by dihydrofolate synthase / folylpolyglutamate synthase: BHAMNSH16_01870.
